Organism: Paradevosia tibetensis. Proteins placed by automatic annotation (unreviewed entries).

Sub-pathway: nicotinate D-ribonucleotide from nicotinate
Step 1 of 1: nicotinate phosphoribosyltransferase (EC 6.3.4.21). Genes: pncB (FNA67_03680, A0A5B9DJW0)
  5-phospho-alpha-D-ribose 1-diphosphate + nicotinate + ATP + H2O = nicotinate beta-D-ribonucleotide + ADP + phosphate + diphosphate [RHEA:36163]

Sub-pathway: quinolinate from iminoaspartate
Step 1 of 1: quinolinate synthase (EC 2.5.1.72). Genes: nadA (FNA67_18500, A0A5B9DRI5)
  iminosuccinate + dihydroxyacetone phosphate = quinolinate + phosphate + 2 H2O + H(+) [RHEA:25888]

Sub-pathway: nicotinate D-ribonucleotide from quinolinate
Step 1 of 1: nicotinate-nucleotide diphosphorylase (carboxylating) (EC 2.4.2.19). Genes: nadC (FNA67_06970, A0A5B9DMH8)
  nicotinate beta-D-ribonucleotide + CO2 + diphosphate = quinolinate + 5-phospho-alpha-D-ribose 1-diphosphate + 2 H(+) [RHEA:12733]

Sub-pathway: deamido-NAD(+) from nicotinate D-ribonucleotide
Step 1 of 1: nicotinate-nucleotide adenylyltransferase (EC 2.7.7.18). Genes: nadD (FNA67_19725, A0A5B9DUL2)
  nicotinate beta-D-ribonucleotide + ATP + H(+) = deamido-NAD(+) + diphosphate [RHEA:22860]

Sub-pathway: NAD(+) from deamido-NAD(+) (L-Gln route)
Step 1 of 1: NAD(+) synthase (glutamine-hydrolyzing) (EC 6.3.5.1). Genes: nadE (FNA67_06885, A0A5B9DL69)
  deamido-NAD(+) + L-glutamine + ATP + H2O = L-glutamate + AMP + diphosphate + NAD(+) + H(+) [RHEA:24384]

Pathway: NAD(+) biosynthesis (cofactor biosynthesis) in Paradevosia tibetensis.
